Amino acids and related molecules in Nitriliruptor alkaliphilus DSM 45188
Subsystem of EMBL GEMs Nitriliruptor alkaliphilus DSM 45188, a genome-scale metabolic model of Nitriliruptor alkaliphilus DSM 45188. It holds 10 reactions and 7 genes.
The model file names no subsystems; reactions are grouped by the subsystem or pathway that their identifiers have in BiGG, VMH, KEGG or MetaCyc, so a group may be only a fragment of its pathway.

reaction | equation | compartment | EC | gene rule | PMID
Arginase | L-Arginine + H2O => Urea + L Ornithine | cytosol | 3.5.3.1 | - | -
Ornithine transaminase | 2-Oxoglutarate + L Ornithine => L-Glutamate + L-Glutamate 5-semialdehyde | cytosol | 2.6.1.13 | WP_052665020.1 | -
Dihydroxy acid dehydratase  2 3 dihydroxy 3 methylpentanoate | (R)-2,3-Dihydroxy-3-methylpentanoate => H2O + R 2 Oxo 3 methylpentanoate | cytosol | - | - | -
Isoleucine dehydrogenase | H2O + L-Isoleucine + NAD+ <=> H+ + NADH + Ammonium + R 2 Oxo 3 methylpentanoate | cytosol | 1.4.1.20, 1.4.1.9 | WP_052664554.1 | -
Gamma glutamyltransferase | Reduced glutathione + H2O <=> Cys-Gly + L-Glutamate | extracellular space | 3.4.19, 3.4.19.13 | WP_052668410.1 | -
Imidazoleglycerol phosphate dehydratase | D-erythro-1-(Imidazol-4-yl)glycerol 3-phosphate + H+ => H2O + 3-(Imidazol-4-yl)-2-oxopropyl phosphate | cytosol | 4.2.1.19 | WP_052667672.1 | -
Imidazolonepropionase | H2O + 4-Imidazolone-5-propanoate => N-Formimidoyl-L-glutamate | cytosol | 3.5.2, 3.5.2.7 | WP_052664129.1 | -
Formimidoylglutamase | H2O + N-Formimidoyl-L-glutamate => L-Glutamate + Formamide | cytosol | 3.5.3.8 | WP_083441066.1 | -
Sulfinoalanine decarboxylase | L-Cysteate => CO2 + Taurine | cytosol | 4.1.1.15, 4.1.1.29 | - | -
Tryptophanase  L cysteine | L-Cysteine + H2O => H+ + Hydrogen sulfide + Ammonium + Pyruvate | cytosol | 4.4.1.1, 4.4.1.28, 4.4.1.8 | WP_083441487.1 | -

Genes: WP_083441066.1, WP_052668410.1, WP_052667672.1, WP_052664554.1, WP_052664129.1, WP_052665020.1, WP_083441487.1